Pathway: Tryptophan metabolism - Minisyncoccus archaeiphilus
KEGG pathway marw00380
Organism: Minisyncoccus archaeiphilus (Prokaryotes > Bacteria > Bacteria incertae sedis > Minisyncoccus)
Derived from the reference map by orthology, which does not show that the pathway is active here.
Only part of this genome's gene assignments is listed here.
Class: Metabolism > Amino acid metabolism

Reactions:
* Indole-3-acetaldehyde => Indole-3-acetate. Indole-3-acetaldehyde + NAD+ + H2O <=> Indole-3-acetate + NADH + H+ (R02678, EC 1.2.1.3). Catalysed by aldehyde dehydrogenase (NAD+): MNSC_06270.
* Acetoacetyl-CoA => Acetyl-CoA. 2 Acetyl-CoA <=> CoA + Acetoacetyl-CoA (R00238, EC 2.3.1.9). Catalysed by acetyl-CoA C-acetyltransferase: MNSC_05910.
* 5-Hydroxyindoleacetaldehyde => 5-Hydroxyindoleacetate. 5-Hydroxyindoleacetaldehyde + NAD+ + H2O <=> 5-Hydroxyindoleacetate + H+ + NADH (R04903, EC 1.2.1.3). Catalysed by aldehyde dehydrogenase (NAD+): MNSC_06270.
